A KEGG organism pathway
Organism: Oenanthe melanoleuca (Eastern black-eared wheatear) (Eukaryotes > Animals > Birds > Passeriformes)
Derived from the reference map by orthology, which does not show that the pathway is active here.

Reaction sequence 1
1. AMP => IMP. AMP + H2O <=> IMP + Ammonia (R00181, EC 3.5.4.6). Catalysed by AMP deaminase: AMPD3 (130254537), AMPD2 (130263606), AMPD1 (130263637).
2. IMP => Inosine. IMP + H2O <=> Inosine + Orthophosphate (R01126, EC 3.1.3.5). Catalysed by 5'-nucleotidase: NT5C1B (130251321), 130253939, NT5C2 (130254589), NT5M (130259338), NT5C (130260362), 130262012, NT5C1A (130262306); 5'-nucleotidase: NT5E (130250804).
3. From the substrate of step 1: AMP => Adenosine. AMP + H2O <=> Adenosine + Orthophosphate (R00183, EC 3.1.3.5). Catalysed by 5'-nucleotidase: NT5C1B, 130253939, NT5C2, NT5M, NT5C, 130262012, NT5C1A; 5'-nucleotidase: NT5E.
4. Adenosine => Inosine. Adenosine + H2O <=> Inosine + Ammonia (R01560, EC 3.5.4.4). Catalysed by adenosine deaminase: ADA (130261487); purine-nucleoside/S-methyl-5'-thioadenosine phosphorylase / adenosine deaminase: LACC1 (130258803); adenosine deaminase CECR1: ADA2 (130262161).
5. Inosine <=> Hypoxanthine. Inosine + Orthophosphate <=> Hypoxanthine + alpha-D-Ribose 1-phosphate (R01863, EC 2.4.2.1). Catalysed by purine-nucleoside phosphorylase: 130257634, PNP (130263297); purine-nucleoside/S-methyl-5'-thioadenosine phosphorylase / adenosine deaminase: LACC1.
6. Hypoxanthine => Xanthine. Hypoxanthine + NAD+ + H2O <=> Xanthine + NADH + H+ (R01768, EC 1.17.1.4). Catalysed by xanthine dehydrogenase/oxidase: XDH (130250616). Alternatively: Hypoxanthine + Oxygen + H2O <=> Xanthine + Hydrogen peroxide (R01769, EC 1.17.3.2). Catalysed by xanthine dehydrogenase/oxidase: XDH.
7. Xanthine => Urate. Xanthine + NAD+ + H2O <=> Urate + NADH + H+ (R02103, EC 1.17.1.4). Catalysed by xanthine dehydrogenase/oxidase: XDH. Alternatively: Xanthine + H2O + Oxygen <=> Urate + Hydrogen peroxide (R02107, EC 1.17.3.2). Catalysed by xanthine dehydrogenase/oxidase: XDH.

Reaction sequence 2
1. IMP => N6-(1,2-Dicarboxyethyl)-AMP. GTP + IMP + L-Aspartate <=> GDP + Orthophosphate + N6-(1,2-Dicarboxyethyl)-AMP (R01135, EC 6.3.4.4). Catalysed by adenylosuccinate synthase: ADSS2 (130250695), ADSS1 (130254116).
2. N6-(1,2-Dicarboxyethyl)-AMP => AMP. N6-(1,2-Dicarboxyethyl)-AMP <=> Fumarate + AMP (R01083, EC 4.3.2.2). Catalysed by adenylosuccinate lyase: ADSL (130248218).
3. AMP <=> ADP. ATP + AMP <=> 2 ADP (R00127, EC 2.7.4.3). Catalysed by adenylate kinase: AK7 (130253798), AK5 (130256036), AK4 (130256299), AK1 (130260015), AK8 (130260077), AK2 (130262157); adenylate kinase: AK6 (130264790); adenylate/nucleoside-diphosphate kinase: AK9 (130251103). Alternatively: Nucleoside triphosphate + AMP <=> NDP + ADP (R00333, EC 2.7.4.10). Catalysed by nucleoside-triphosphate--adenylate kinase: AK3 (130265170).
4. ADP <=> ATP. ATP + NDP <=> ADP + Nucleoside triphosphate (R00331, EC 2.7.4.6). Catalysed by nucleoside-diphosphate kinase: NME6 (130248720), NME7 (130258141), 130259116, 130259118, 130260639, 130260679; adenylate/nucleoside-diphosphate kinase: AK9.

Reaction sequence 3
1. IMP => Xanthosine 5'-phosphate. IMP + NAD+ + H2O <=> Xanthosine 5'-phosphate + NADH + H+ (R01130, EC 1.1.1.205). Catalysed by IMP dehydrogenase: IMPDH2 (130258430).
2. Xanthosine 5'-phosphate => GMP. ATP + Xanthosine 5'-phosphate + Ammonia <=> AMP + Diphosphate + GMP (R01230, EC 6.3.5.2). Catalysed by GMP synthase (glutamine-hydrolysing): GMPS (130256676). Alternatively: ATP + Xanthosine 5'-phosphate + L-Glutamine + H2O <=> AMP + Diphosphate + GMP + L-Glutamate (R01231, EC 6.3.5.2). Catalysed by GMP synthase (glutamine-hydrolysing): GMPS.
3. GMP <=> GDP. ATP + GMP <=> ADP + GDP (R00332, EC 2.7.4.8). Catalysed by guanylate kinase: GUK1 (130250352).
4. GDP <=> GTP. ATP + GDP <=> ADP + GTP (R00330, EC 2.7.4.6). Catalysed by nucleoside-diphosphate kinase: NME6, NME7, 130259116, 130259118, 130260639, 130260679; adenylate/nucleoside-diphosphate kinase: AK9.

Reaction sequence 4
1. GMP => Guanosine. GMP + H2O <=> Guanosine + Orthophosphate (R01227, EC 3.1.3.5). Catalysed by 5'-nucleotidase: NT5C1B, 130253939, NT5C2, NT5M, NT5C, 130262012, NT5C1A; 5'-nucleotidase: NT5E.
2. Guanosine <=> Guanine. Guanosine + Orthophosphate <=> Guanine + alpha-D-Ribose 1-phosphate (R02147, EC 2.4.2.1). Catalysed by purine-nucleoside phosphorylase: 130257634, PNP; purine-nucleoside/S-methyl-5'-thioadenosine phosphorylase / adenosine deaminase: LACC1.
3. Guanine => Xanthine. Guanine + H2O <=> Xanthine + Ammonia (R01676, EC 3.5.4.3). Catalysed by guanine deaminase: GDA (130265641).
4. Xanthine => Urate. Reaction R02103 (XDH), as in step 7 of reaction sequence 1. Alternatively: Reaction R02107 (XDH), as in step 7 of reaction sequence 1.

Reaction sequence 5
1. ADP => dADP. dADP + Thioredoxin disulfide + H2O <=> Thioredoxin + ADP (R02017, EC 1.17.4.1). Catalysed by ribonucleoside-diphosphate reductase subunit M1: RRM1 (130251859); ribonucleoside-diphosphate reductase subunit M2: RRM2B (130249967), RRM2 (130251703).
2. dADP <=> dATP. ATP + dADP <=> ADP + dATP (R01137, EC 2.7.4.6). Catalysed by nucleoside-diphosphate kinase: NME6, NME7, 130259116, 130259118, 130260639, 130260679; adenylate/nucleoside-diphosphate kinase: AK9.
3. New starting compound: GDP => dGDP. dGDP + Thioredoxin disulfide + H2O <=> GDP + Thioredoxin (R02019, EC 1.17.4.1). Catalysed by ribonucleoside-diphosphate reductase subunit M1: RRM1; ribonucleoside-diphosphate reductase subunit M2: RRM2B, RRM2.
4. dGDP <=> dGTP. ATP + dGDP <=> ADP + dGTP (R01857, EC 2.7.4.6). Catalysed by nucleoside-diphosphate kinase: NME6, NME7, 130259116, 130259118, 130260639, 130260679; adenylate/nucleoside-diphosphate kinase: AK9.
5. New starting compound: CDP => dCDP. dCDP + Thioredoxin disulfide + H2O <=> Thioredoxin + CDP (R02024, EC 1.17.4.1). Catalysed by ribonucleoside-diphosphate reductase subunit M1: RRM1; ribonucleoside-diphosphate reductase subunit M2: RRM2B, RRM2.
6. dCDP => dCTP. ATP + dCDP <=> ADP + dCTP (R02326, EC 2.7.4.6). Catalysed by nucleoside-diphosphate kinase: NME6, NME7, 130259116, 130259118, 130260639, 130260679; adenylate/nucleoside-diphosphate kinase: AK9.
7. New starting compound: UDP => dUDP. dUDP + Thioredoxin disulfide + H2O <=> Thioredoxin + UDP (R02018, EC 1.17.4.1). Catalysed by ribonucleoside-diphosphate reductase subunit M1: RRM1; ribonucleoside-diphosphate reductase subunit M2: RRM2B, RRM2.
8. dUDP => dUTP. ATP + dUDP <=> ADP + dUTP (R02331, EC 2.7.4.6). Catalysed by nucleoside-diphosphate kinase: NME6, NME7, 130259116, 130259118, 130260639, 130260679; adenylate/nucleoside-diphosphate kinase: AK9.

Reaction sequence 6 (genes listed for only part of it)
1. 5-Phospho-alpha-D-ribose 1-diphosphate + L-Glutamine => 5-Phosphoribosylamine. 5-Phosphoribosylamine + Diphosphate + L-Glutamate <=> L-Glutamine + 5-Phospho-alpha-D-ribose 1-diphosphate + H2O (R01072, EC 2.4.2.14). Catalysed by amidophosphoribosyltransferase: PPAT (130252537).
2. 5-Phosphoribosylamine => 5'-Phosphoribosylglycinamide. Reaction R04144. No gene is listed for this step.
3. 5'-Phosphoribosylglycinamide => 5'-Phosphoribosyl-N-formylglycinamide. Reaction R04325 or R06974. No gene is listed for this step.
4. 5'-Phosphoribosyl-N-formylglycinamide => 2-(Formamido)-N1-(5'-phosphoribosyl)acetamidine. ATP + 5'-Phosphoribosyl-N-formylglycinamide + L-Glutamine + H2O <=> ADP + Orthophosphate + 2-(Formamido)-N1-(5'-phosphoribosyl)acetamidine + L-Glutamate (R04463, EC 6.3.5.3). Catalysed by phosphoribosylformylglycinamidine synthase: PFAS (130263333).
5. 2-(Formamido)-N1-(5'-phosphoribosyl)acetamidine => Aminoimidazole ribotide. Reaction R04208. No gene is listed for this step.
6. Aminoimidazole ribotide => 5-Carboxyamino-1-(5-phospho-D-ribosyl)imidazole. Reaction R07404. No gene is listed for this step.
7. 5-Carboxyamino-1-(5-phospho-D-ribosyl)imidazole <=> 1-(5-Phospho-D-ribosyl)-5-amino-4-imidazolecarboxylate. Reaction R07405. No gene is listed for this step.
Alternative to steps 6-7: Aminoimidazole ribotide <=> 1-(5-Phospho-D-ribosyl)-5-amino-4-imidazolecarboxylate. 1-(5-Phospho-D-ribosyl)-5-amino-4-imidazolecarboxylate <=> Aminoimidazole ribotide + CO2 (R04209, EC 4.1.1.21). Catalysed by phosphoribosylaminoimidazole carboxylase / phosphoribosylaminoimidazole-succinocarboxamide synthase: 130252536, 130252539.
8. 1-(5-Phospho-D-ribosyl)-5-amino-4-imidazolecarboxylate <=> 1-(5'-Phosphoribosyl)-5-amino-4-(N-succinocarboxamide)-imidazole. ATP + 1-(5-Phospho-D-ribosyl)-5-amino-4-imidazolecarboxylate + L-Aspartate <=> ADP + Orthophosphate + 1-(5'-Phosphoribosyl)-5-amino-4-(N-succinocarboxamide)-imidazole (R04591, EC 6.3.2.6). Catalysed by phosphoribosylaminoimidazole carboxylase / phosphoribosylaminoimidazole-succinocarboxamide synthase: 130252536, 130252539.
9. 1-(5'-Phosphoribosyl)-5-amino-4-(N-succinocarboxamide)-imidazole <=> 1-(5'-Phosphoribosyl)-5-amino-4-imidazolecarboxamide. 1-(5'-Phosphoribosyl)-5-amino-4-(N-succinocarboxamide)-imidazole <=> Fumarate + 1-(5'-Phosphoribosyl)-5-amino-4-imidazolecarboxamide (R04559, EC 4.3.2.2). Catalysed by adenylosuccinate lyase: ADSL.
10. 1-(5'-Phosphoribosyl)-5-amino-4-imidazolecarboxamide => 1-(5'-Phosphoribosyl)-5-formamido-4-imidazolecarboxamide. 10-Formyltetrahydrofolate + 1-(5'-Phosphoribosyl)-5-amino-4-imidazolecarboxamide <=> Tetrahydrofolate + 1-(5'-Phosphoribosyl)-5-formamido-4-imidazolecarboxamide (R04560, EC 2.1.2.3). Catalysed by phosphoribosylaminoimidazolecarboxamide formyltransferase / IMP cyclohydrolase: ATIC (130255731).
11. 1-(5'-Phosphoribosyl)-5-formamido-4-imidazolecarboxamide <=> IMP. IMP + H2O <=> 1-(5'-Phosphoribosyl)-5-formamido-4-imidazolecarboxamide (R01127, EC 3.5.4.10). Catalysed by phosphoribosylaminoimidazolecarboxamide formyltransferase / IMP cyclohydrolase: ATIC.

Further reactions
Urate => 5-Hydroxyisourate. Urate + Oxygen + H2O <=> 5-Hydroxyisourate + Hydrogen peroxide (R02106, EC 1.7.3.3). Catalysed by urate oxidase: 130256092.
D-Ribose 5-phosphate => 5-Phospho-alpha-D-ribose 1-diphosphate. ATP + D-Ribose 5-phosphate <=> AMP + 5-Phospho-alpha-D-ribose 1-diphosphate (R01049, EC 2.7.6.1). Catalysed by ribose-phosphate pyrophosphokinase: PRPS1 (130253102), PRPS2 (130258866).
1-(5'-Phosphoribosyl)-5-amino-4-imidazolecarboxamide <=> 5-Amino-4-imidazolecarboxyamide. 1-(5'-Phosphoribosyl)-5-amino-4-imidazolecarboxamide + Diphosphate <=> 5-Amino-4-imidazolecarboxyamide + 5-Phospho-alpha-D-ribose 1-diphosphate (R04378, EC 2.4.2.7). Catalysed by adenine phosphoribosyltransferase: APRT (130257933).
Hypoxanthine => IMP. IMP + Diphosphate <=> Hypoxanthine + 5-Phospho-alpha-D-ribose 1-diphosphate (R01132, EC 2.4.2.8). Catalysed by hypoxanthine phosphoribosyltransferase: HPRT1 (130252972).
Adenine <=> Deoxyadenosine. Deoxyadenosine + Orthophosphate <=> Adenine + 2-Deoxy-D-ribose 1-phosphate (R02557, EC 2.4.2.1). Catalysed by purine-nucleoside phosphorylase: 130257634, PNP.
Deoxyadenosine => dAMP. ATP + Deoxyadenosine <=> ADP + dAMP (R02089, EC 2.7.1.76). Catalysed by deoxycitidine/deoxyadenosine/deoxyguanosine kinase: DCK (130252673), 130258975.
dAMP <=> dADP. ATP + dAMP <=> ADP + dADP (R01547, EC 2.7.4.3). Catalysed by adenylate kinase: AK7, AK5, AK4, AK1, AK8, AK2; adenylate kinase: AK6; adenylate/nucleoside-diphosphate kinase: AK9.
dAMP <=> Deoxyadenosine. dAMP + H2O <=> Deoxyadenosine + Orthophosphate (R02088, EC 3.1.3.5, 3.1.3.89). Catalysed by 5'-nucleotidase: NT5C1B, 130253939, NT5C2, NT5M, NT5C, 130262012, NT5C1A; 5'-deoxynucleotidase: HDDC2 (130251474); 5'-nucleotidase: NT5E.
Deoxyadenosine => Deoxyinosine. Deoxyadenosine + H2O <=> Deoxyinosine + Ammonia (R02556, EC 3.5.4.4). Catalysed by adenosine deaminase: ADA; adenosine deaminase CECR1: ADA2.
Deoxyinosine <=> Hypoxanthine. Deoxyinosine + Orthophosphate <=> Hypoxanthine + 2-Deoxy-D-ribose 1-phosphate (R02748, EC 2.4.2.1). Catalysed by purine-nucleoside phosphorylase: 130257634, PNP.
Adenine => 8-Hydroxyadenine. Adenine + NAD+ + H2O <=> 8-Hydroxyadenine + NADH + H+ (R12987, EC 1.17.1.4). Catalysed by xanthine dehydrogenase/oxidase: XDH.
8-Hydroxyadenine => 2,8-Dihydroxyadenine. 8-Hydroxyadenine + NAD+ + H2O <=> 2,8-Dihydroxyadenine + NADH + H+ (R12988, EC 1.17.1.4). Catalysed by xanthine dehydrogenase/oxidase: XDH.
8-Hydroxyadenine => 2,8-Dihydroxyadenine. 8-Hydroxyadenine + H2O + Oxygen <=> 2,8-Dihydroxyadenine + Hydrogen peroxide (R12990, EC 1.17.3.2). Catalysed by xanthine dehydrogenase/oxidase: XDH.
Adenine => 8-Hydroxyadenine. Adenine + H2O + Oxygen <=> 8-Hydroxyadenine + Hydrogen peroxide (R12989, EC 1.17.3.2). Catalysed by xanthine dehydrogenase/oxidase: XDH.
AMP <=> Adenine. AMP + Diphosphate <=> Adenine + 5-Phospho-alpha-D-ribose 1-diphosphate (R00190, EC 2.4.2.7). Catalysed by adenine phosphoribosyltransferase: APRT.
Adenosine <=> AMP. ATP + Adenosine <=> ADP + AMP (R00185, EC 2.7.1.20). Catalysed by adenosine kinase: ADK (130254966).
Adenosine <=> Adenine. Adenosine + Orthophosphate <=> Adenine + alpha-D-Ribose 1-phosphate (R01561, EC 2.4.2.1). Catalysed by purine-nucleoside phosphorylase: 130257634, PNP; purine-nucleoside/S-methyl-5'-thioadenosine phosphorylase / adenosine deaminase: LACC1.
Xanthine => Xanthosine 5'-phosphate. Xanthosine 5'-phosphate + Diphosphate <=> Xanthine + 5-Phospho-alpha-D-ribose 1-diphosphate (R02142, EC 2.4.2.8). Catalysed by hypoxanthine phosphoribosyltransferase: HPRT1.
Xanthosine 5'-phosphate => Xanthosine. Xanthosine 5'-phosphate + H2O <=> Xanthosine + Orthophosphate (R02719, EC 3.1.3.5). Catalysed by 5'-nucleotidase: NT5C1B, 130253939, NT5C2, NT5M, NT5C, 130262012, NT5C1A; 5'-nucleotidase: NT5E.
Xanthosine <=> Xanthine. Xanthosine + Orthophosphate <=> Xanthine + alpha-D-Ribose 1-phosphate (R02297, EC 2.4.2.1). Catalysed by purine-nucleoside phosphorylase: 130257634, PNP.
ADP => AMP. ADP + H2O <=> AMP + Orthophosphate (R00122, EC 3.6.1.5). Catalysed by apyrase: ENTPD3 (130250070), ENTPD1 (130254918), ENTPD8 (130259986), 130260147.
P1,P4-Bis(5'-adenosyl)tetraphosphate => ATP. P1,P4-Bis(5'-adenosyl)tetraphosphate + H2O <=> ATP + AMP (R00184, EC 3.6.1.17). Catalysed by bis(5'-nucleosidyl)-tetraphosphatase: NUDT2 (130265229).
ATP => ADP. ATP + H2O <=> ADP + Orthophosphate (R00086, EC 3.6.1.15, 3.6.1.5, 3.6.1.-). Catalysed by adenosinetriphosphatase: ENTPD2 (130260220); apyrase: ENTPD3, ENTPD1, ENTPD8, 130260147; nucleoside-triphosphatase: NTPCR (130250941).
ATP => AMP. ATP + H2O <=> AMP + Diphosphate (R00087, EC 3.6.1.9). Catalysed by ectonucleotide pyrophosphatase/phosphodiesterase family member 1/3: ENPP1 (130251307), ENPP3 (130251618).
ATP => 3',5'-Cyclic AMP. ATP <=> 3',5'-Cyclic AMP + Diphosphate (R00089, EC 4.6.1.1). Catalysed by adenylate cyclase 1: ADCY1 (130249364); adenylate cyclase 2: ADCY2 (130250026); adenylate cyclase 3: ADCY3 (130251870); adenylate cyclase 5: ADCY5 (130255812); adenylate cyclase 6: ADCY6 (130265763); adenylate cyclase 7: ADCY7 (130257686); adenylate cyclase 8: ADCY8 (130249345); adenylate cyclase 9: ADCY9 (130259051).
3',5'-Cyclic AMP => AMP. 3',5'-Cyclic AMP + H2O <=> AMP (R00191, EC 3.1.4.17, 3.1.4.53). Catalysed by cAMP-specific phosphodiesterase 4: PDE4B (130256297), 130264518, PDE4D (130265026); cGMP-inhibited 3',5'-cyclic phosphodiesterase B: PDE3B (130253409); dual 3',5'-cyclic-AMP and -GMP phosphodiesterase 11: PDE11A (130255316); calcium/calmodulin-dependent 3',5'-cyclic nucleotide phosphodiesterase: PDE1C (130250138), PDE1A (130255807), PDE1B (130265831); cGMP-dependent 3',5'-cyclic phosphodiesterase: PDE2A (130250357); high affinity cAMP-specific 3',5'-cyclic phosphodiesterase 7: PDE7A (130248759), PDE7B (130250652); high affinity cAMP-specific and IBMX-insensitive 3',5'-cyclic phosphodiesterase 8: PDE8A (130257239), PDE8B (130264859); cAMP and cAMP-inhibited cGMP 3',5'-cyclic phosphodiesterase 10: PDE10A (130251008); cGMP-inhibited 3',5'-cyclic phosphodiesterase A: PDE3A (130265878).
GMP => IMP. IMP + Ammonia + NADP+ <=> GMP + NADPH + H+ (R01134, EC 1.7.1.7). Catalysed by GMP reductase: GMPR (130249189).
Guanine => GMP. GMP + Diphosphate <=> Guanine + 5-Phospho-alpha-D-ribose 1-diphosphate (R01229, EC 2.4.2.8). Catalysed by hypoxanthine phosphoribosyltransferase: HPRT1.
GDP => GMP. GDP + H2O <=> GMP + Orthophosphate (R00328, EC 3.6.1.5, 3.6.1.6). Catalysed by apyrase: ENTPD3, ENTPD1, ENTPD8, 130260147; ectonucleoside triphosphate diphosphohydrolase 5/6: ENTPD6 (130251824), ENTPD5 (130254129); soluble calcium-activated nucleotidase 1: CANT1 (130260357); ectonucleoside triphosphate diphosphohydrolase 4: ENTPD4 (130261976).
dGTP => dGMP. dGTP + H2O <=> dGMP + Diphosphate (R01855, EC 3.6.1.-). Catalysed by XTP/dITP diphosphohydrolase: ITPA (130256372).
dGMP <=> Deoxyguanosine. dGMP + H2O <=> Deoxyguanosine + Orthophosphate (R01968, EC 3.1.3.5, 3.1.3.89). Catalysed by 5'-nucleotidase: NT5C1B, 130253939, NT5C2, NT5M, NT5C, 130262012, NT5C1A; 5'-deoxynucleotidase: HDDC2; 5'-nucleotidase: NT5E.
Deoxyguanosine <=> dGMP. ATP + Deoxyguanosine <=> ADP + dGMP (R01967, EC 2.7.1.113). Catalysed by deoxycitidine/deoxyadenosine/deoxyguanosine kinase: DCK, 130258975; deoxyguanosine kinase: DGUOK (130261908).
dGMP <=> dGDP. ATP + dGMP <=> ADP + dGDP (R02090, EC 2.7.4.8). Catalysed by guanylate kinase: GUK1.
N6-Succino-2-amino-2'-deoxyadenylate => dZMP. N6-Succino-2-amino-2'-deoxyadenylate <=> dZMP + Fumarate (R12851, EC 4.3.2.2). Catalysed by adenylosuccinate lyase: ADSL.
dZMP => dZDP. dZMP + ATP <=> dZDP + ADP (R12852, EC 2.7.4.8). Catalysed by guanylate kinase: GUK1.
dZDP => dZTP. dZDP + ATP <=> dZTP + ADP (R12853, EC 2.7.4.6). Catalysed by nucleoside-diphosphate kinase: NME6, NME7, 130259116, 130259118, 130260639, 130260679.
Deoxyguanosine <=> Guanine. Deoxyguanosine + Orthophosphate <=> Guanine + 2-Deoxy-D-ribose 1-phosphate (R01969, EC 2.4.2.1). Catalysed by purine-nucleoside phosphorylase: 130257634, PNP.
GTP => GDP. GTP + H2O <=> GDP + Orthophosphate (R00335, EC 3.6.1.5). Catalysed by apyrase: ENTPD3, ENTPD1, ENTPD8, 130260147.
GTP => GMP. GTP + H2O <=> GMP + Diphosphate (R00426, EC 3.6.1.9). Catalysed by ectonucleotide pyrophosphatase/phosphodiesterase family member 1/3: ENPP1, ENPP3.
Guanosine 3'-diphosphate 5'-triphosphate <=> Guanosine 3',5'-bis(diphosphate). Guanosine 3'-diphosphate 5'-triphosphate + H2O <=> Guanosine 3',5'-bis(diphosphate) + Orthophosphate (R03409, EC 3.6.1.11). Catalysed by exopolyphosphatase: PRUNE1 (130263423).
Guanosine 3',5'-bis(diphosphate) <=> GDP. Guanosine 3',5'-bis(diphosphate) + H2O <=> GDP + Diphosphate (R00336, EC 3.1.7.2). Catalysed by guanosine-3',5'-bis(diphosphate) 3'-pyrophosphohydrolase: HDDC3 (130257481).
GTP => 3',5'-Cyclic GMP. GTP <=> 3',5'-Cyclic GMP + Diphosphate (R00434, EC 4.6.1.1, 4.6.1.2). Catalysed by adenylate cyclase 1: ADCY1; adenylate cyclase 2: ADCY2; adenylate cyclase 3: ADCY3; adenylate cyclase 5: ADCY5; adenylate cyclase 6: ADCY6; adenylate cyclase 7: ADCY7; adenylate cyclase 8: ADCY8; adenylate cyclase 9: ADCY9; guanylate cyclase soluble subunit alpha: GUCY1A1 (130252581), GUCY1A2 (130253575); guanylate cyclase soluble subunit beta: GUCY1B1 (130252582), 130256784; heat-stable enterotoxin receptor: GUCY2C (130248566); guanylate cyclase 2D/E: GUCY2D (130263334); guanylate cyclase 2F: GUCY2F (130261969); atrial natriuretic peptide receptor 1: NPR1 (130263479); atrial natriuretic peptide receptor 2: NPR2 (130264911), 130265444.
3',5'-Cyclic GMP => GMP. 3',5'-Cyclic GMP + H2O <=> GMP (R01234, EC 3.1.4.17, 3.1.4.35). Catalysed by cGMP-inhibited 3',5'-cyclic phosphodiesterase B: PDE3B; dual 3',5'-cyclic-AMP and -GMP phosphodiesterase 11: PDE11A; calcium/calmodulin-dependent 3',5'-cyclic nucleotide phosphodiesterase: PDE1C, PDE1A, PDE1B; rod cGMP-specific 3',5'-cyclic phosphodiesterase subunit beta: PDE6B (130265415); cone cGMP-specific 3',5'-cyclic phosphodiesterase subunit alpha': PDE6C (130255101); retinal rod rhodopsin-sensitive cGMP 3',5'-cyclic phosphodiesterase subunit delta: PDE6D (130256896); retinal rod rhodopsin-sensitive cGMP 3',5'-cyclic phosphodiesterase subunit gamma: PDE6G (130260305); retinal cone rhodopsin-sensitive cGMP 3',5'-cyclic phosphodiesterase subunit gamma: PDE6H (130266378); high affinity cGMP-specific 3',5'-cyclic phosphodiesterase 9: PDE9A (130260247); cGMP-specific 3',5'-cyclic phosphodiesterase: PDE5A (130252431); cGMP-dependent 3',5'-cyclic phosphodiesterase: PDE2A; cAMP and cAMP-inhibited cGMP 3',5'-cyclic phosphodiesterase 10: PDE10A; cGMP-inhibited 3',5'-cyclic phosphodiesterase A: PDE3A.
GTP => P1,P4-Bis(5'-guanosyl) tetraphosphate. P1,P4-Bis(5'-guanosyl) tetraphosphate + H2O <=> GTP + GMP (R01232, EC 3.6.1.17). Catalysed by bis(5'-nucleosidyl)-tetraphosphatase: NUDT2.
P1,P3-Bis(5'-adenosyl) triphosphate => ADP. P1,P3-Bis(5'-adenosyl) triphosphate + H2O <=> ADP + AMP (R00187, EC 3.6.1.29). Catalysed by bis(5'-adenosyl)-triphosphatase: FHIT (130258371); ectonucleotide pyrophosphatase/phosphodiesterase family member 4: ENPP4 (130251876).
ITP => IDP. ITP + H2O <=> IDP + Orthophosphate (R00719, EC 3.6.1.5). Catalysed by apyrase: ENTPD3, ENTPD1, ENTPD8, 130260147.
IDP <=> ITP. ATP + IDP <=> ADP + ITP (R00722, EC 2.7.4.6). Catalysed by nucleoside-diphosphate kinase: NME6, NME7, 130259116, 130259118, 130260639, 130260679; adenylate/nucleoside-diphosphate kinase: AK9.
ITP => IMP. ITP + H2O <=> IMP + Diphosphate (R00720, EC 3.6.1.66). Catalysed by XTP/dITP diphosphohydrolase: ITPA.
IDP => IMP. IDP + H2O <=> IMP + Orthophosphate (R00961, EC 3.6.1.5, 3.6.1.6). Catalysed by apyrase: ENTPD3, ENTPD1, ENTPD8, 130260147; ectonucleoside triphosphate diphosphohydrolase 5/6: ENTPD6, ENTPD5; soluble calcium-activated nucleotidase 1: CANT1; ectonucleoside triphosphate diphosphohydrolase 4: ENTPD4.
ADP-ribose => D-Ribose 5-phosphate. ADP-ribose + H2O <=> AMP + D-Ribose 5-phosphate (R01054, EC 3.6.1.13, 3.6.1.53). Catalysed by manganese-dependent ADP-ribose/CDP-alcohol diphosphatase: ADPRM (130260532); ADP-ribose diphosphatase / 8-oxo-dGDP phosphatase / ADP-D-ribose pyrophosphorylase: NUDT5 (130262211); ADP-ribose diphosphatase: NUDT9 (130252277).
alpha-D-Ribose 1-phosphate <=> D-Ribose 5-phosphate (R01057, EC 5.4.2.2, 5.4.2.7). Catalysed by phosphoglucomutase: 130266801; phosphoglucomutase / phosphopentomutase: PGM2 (130252316).
P1,P4-Bis(5'-xanthosyl) tetraphosphate => XTP. P1,P4-Bis(5'-xanthosyl) tetraphosphate + H2O <=> XTP + Xanthosine 5'-phosphate (R02805, EC 3.6.1.17). Catalysed by bis(5'-nucleosidyl)-tetraphosphatase: NUDT2.
XTP => Xanthosine 5'-phosphate. XTP + H2O <=> Xanthosine 5'-phosphate + Diphosphate (R02720, EC 3.6.1.66). Catalysed by XTP/dITP diphosphohydrolase: ITPA.
dIDP <=> dITP. ATP + dIDP <=> ADP + dITP (R03530, EC 2.7.4.6). Catalysed by nucleoside-diphosphate kinase: NME6, NME7, 130259116, 130259118, 130260639, 130260679; adenylate/nucleoside-diphosphate kinase: AK9.
dITP => 2'-Deoxyinosine 5'-phosphate. dITP + H2O <=> 2'-Deoxyinosine 5'-phosphate + Diphosphate (R03531, EC 3.6.1.66). Catalysed by XTP/dITP diphosphohydrolase: ITPA.
Sulfate => Adenylyl sulfate. ATP + Sulfate <=> Diphosphate + Adenylyl sulfate (R00529, EC 2.7.7.4). Catalysed by 3'-phosphoadenosine 5'-phosphosulfate synthase: PAPSS1 (130252280), PAPSS2 (130255139).
Adenylyl sulfate => 3'-Phosphoadenylyl sulfate. ATP + Adenylyl sulfate <=> ADP + 3'-Phosphoadenylyl sulfate (R00509, EC 2.7.1.25). Catalysed by 3'-phosphoadenosine 5'-phosphosulfate synthase: PAPSS1, PAPSS2.

This pathway is Purine metabolism - Oenanthe melanoleuca (Eastern black-eared wheatear).
KEGG pathway oma00230
Class: Metabolism > Nucleotide metabolism

Modules complete in this genome
Adenine ribonucleotide biosynthesis, IMP => ADP,ATP (M00049)
Guanine ribonucleotide biosynthesis, IMP => GDP,GTP (M00050)
Deoxyribonucleotide biosynthesis, ADP/GDP/CDP/UDP => dATP/dGTP/dCTP/dUTP (M00053)
PRPP biosynthesis, ribose-5P => PRPP (M00005)
Guanine ribonucleotide degradation, GMP => Urate (M00959)
Adenine ribonucleotide degradation, AMP => Urate (M00958)
